One subsystem of EMBL GEMs Helicobacter cetorum MIT 00 7128, a genome-scale metabolic model of Helicobacter cetorum MIT 00 7128: 3 reactions and 1 gene.
The model file names no subsystems; reactions are grouped by the subsystem or pathway that their identifiers have in BiGG, VMH, KEGG or MetaCyc, so a group may be only a fragment of its pathway.

1. Dihydroxy acid dehydratase  2 3 dihydroxy 3 methylpentanoate
   (R)-2,3-Dihydroxy-3-methylpentanoate => H2O + R 2 Oxo 3 methylpentanoate  (cytosol)

2. Isoleucine dehydrogenase, EC 1.4.1.20, 1.4.1.9
   H2O + L-Isoleucine + Nicotinamide adenine dinucleotide <=> H+ + Nicotinamide adenine dinucleotide - reduced + Ammonium + R 2 Oxo 3 methylpentanoate  (cytosol)

3. PSP D, EC 3.1.3.3
   H2O + D-O-Phosphoserine => Phosphate + D-Serine  (cytosol)
   Genes: WP_014661654.1

Subsystem: Amino acids and related molecules